MapMan bin: Cytoskeleton organisation > microtubular network > alpha-beta-Tubulin heterodimer > component beta-Tubulin
Species: Acer truncatum
Database: MapMan bin assignment (PLAZA 5.0)
Identifier: 20.1.1.2
Parent bin: Cytoskeleton organisation > microtubular network > alpha-beta-Tubulin heterodimer

Genes assigned to this bin (8):
- Atru.chr3.4039
- Atru.chr8.2124
- Atru.chr9.2199
- Atru.chr13.286
- Atru.chr9.2222
- Atru.chr10.786
- Atru.chr1.448
- Atru.chr1.1387
